A KEGG organism pathway
Organism: Mycolicibacterium aurum (Prokaryotes > Bacteria > Actinomycetota > Mycolicibacterium)
The steps and any description are KEGG's general ones. This genome's genes are matched to them by orthology.

Genes
  ppiA (NCTC10437_00014): peptidyl-prolyl isomerase [K03767; EC 5.2.1.8]

This pathway is Viral life cycle - HIV-1 - Mycolicibacterium aurum.
KEGG pathway mauu03250
Class: Genetic Information Processing > Information processing in viruses
